Lipoprotein biosynthesis (diacylglyceryl transfer) in Sphingobacterium gobiense

Class: Protein modification. Proteins placed by automatic annotation (unreviewed entries).

Member: phosphatidylglycerol--prolipoprotein diacylglyceryl transferase (EC 2.5.1.145). Genes: lgt (C5749_07005, A0A2S9JUJ0)
  L-cysteinyl-[prolipoprotein] + a 1,2-diacyl-sn-glycero-3-phospho-(1'-sn-glycerol) = an S-1,2-diacyl-sn-glyceryl-L-cysteinyl-[prolipoprotein] + sn-glycerol 1-phosphate + H(+) [RHEA:56712]
